L-threonine degradation via oxydo-reductase pathway in Sphingomonas koreensis

Class: Amino-acid degradation. Proteins placed by automatic annotation (unreviewed entries).

Sub-pathway: glycine from L-threonine
Step 2 of 2: glycine C-acetyltransferase (EC 2.3.1.29). Genes: kbl (BRX40_01660, A0A1L6J5Z0)
  glycine + acetyl-CoA = (2S)-2-amino-3-oxobutanoate + CoA [RHEA:20736]
